Organism: Cucumis sativus L.
Source: MapMan bin assignment (PLAZA 5.0)

Molybdopterin sulfurase (1):
CsaV3_6G013680

MapMan bin: Coenzyme metabolism > molybdenum cofactor biosynthesis > modification
Identifier: 7.1.4
Parent bin: Coenzyme metabolism > molybdenum cofactor biosynthesis
Child terms with annotated genes: Coenzyme metabolism > molybdenum cofactor biosynthesis > modification > molybdopterin sulfurase (ABA3) (1)
